# Carbohydrate metabolism > starch metabolism > degradation > phosphorylation > dikinase regulator (ESV1)

Organism: Punica granatum
Source: MapMan bin assignment (PLAZA 5.0)

Genes assigned to this bin (1):
- PGR031G0851

Identifier: 3.2.3.1.3
Parent bin: Carbohydrate metabolism > starch metabolism > degradation > phosphorylation
